Terpenoid backbone biosynthesis - Phaeobacter piscinae
KEGG pathway ppic00900
Organism: Phaeobacter piscinae (Prokaryotes > Bacteria > Alphaproteobacteria > Phaeobacter)
Derived from the reference map by orthology, which does not show that the pathway is active here.
Class: Metabolism > Metabolism of terpenoids and polyketides

C5 isoprenoid biosynthesis, non-mevalonate pathway (module M00096, complete in this genome):
1. D-Glyceraldehyde 3-phosphate + Pyruvate <=> 1-Deoxy-D-xylulose 5-phosphate. Pyruvate + D-Glyceraldehyde 3-phosphate <=> 1-Deoxy-D-xylulose 5-phosphate + CO2 (R05636, EC 2.2.1.7). Catalysed by 1-deoxy-D-xylulose-5-phosphate synthase: dxs (PhaeoP14_03224).
2. 1-Deoxy-D-xylulose 5-phosphate => 2-C-Methyl-D-erythritol 4-phosphate. 2-C-Methyl-D-erythritol 4-phosphate + NADP+ <=> 1-Deoxy-D-xylulose 5-phosphate + NADPH + H+ (R05688, EC 1.1.1.267). Catalysed by 1-deoxy-D-xylulose-5-phosphate reductoisomerase: dxr (PhaeoP14_01328).
3. 2-C-Methyl-D-erythritol 4-phosphate => 4-(Cytidine 5'-diphospho)-2-C-methyl-D-erythritol. 2-C-Methyl-D-erythritol 4-phosphate + CTP <=> 4-(Cytidine 5'-diphospho)-2-C-methyl-D-erythritol + Diphosphate (R05633, EC 2.7.7.60). Catalysed by 2-C-methyl-D-erythritol 4-phosphate cytidylyltransferase / 2-C-methyl-D-erythritol 2,4-cyclodiphosphate synthase: ispDF (PhaeoP14_01380).
4. 4-(Cytidine 5'-diphospho)-2-C-methyl-D-erythritol => 2-Phospho-4-(cytidine 5'-diphospho)-2-C-methyl-D-erythritol. 4-(Cytidine 5'-diphospho)-2-C-methyl-D-erythritol + ATP <=> 2-Phospho-4-(cytidine 5'-diphospho)-2-C-methyl-D-erythritol + ADP (R05634, EC 2.7.1.148). Catalysed by 4-diphosphocytidyl-2-C-methyl-D-erythritol kinase: PhaeoP14_00252.
5. 2-Phospho-4-(cytidine 5'-diphospho)-2-C-methyl-D-erythritol => 2-C-Methyl-D-erythritol 2,4-cyclodiphosphate. 2-Phospho-4-(cytidine 5'-diphospho)-2-C-methyl-D-erythritol <=> 2-C-Methyl-D-erythritol 2,4-cyclodiphosphate + CMP (R05637, EC 4.6.1.12). Catalysed by 2-C-methyl-D-erythritol 4-phosphate cytidylyltransferase / 2-C-methyl-D-erythritol 2,4-cyclodiphosphate synthase: ispDF.
6. 2-C-Methyl-D-erythritol 2,4-cyclodiphosphate => 1-Hydroxy-2-methyl-2-butenyl 4-diphosphate. 2-C-Methyl-D-erythritol 2,4-cyclodiphosphate + 2 Reduced ferredoxin <=> 1-Hydroxy-2-methyl-2-butenyl 4-diphosphate + H2O + 2 Oxidized ferredoxin (R08689, EC 1.17.7.1). Catalysed by (E)-4-hydroxy-3-methylbut-2-enyl-diphosphate synthase: ispG (PhaeoP14_01845). Alternatively: 1-Hydroxy-2-methyl-2-butenyl 4-diphosphate + H2O + Oxidized flavodoxin <=> 2-C-Methyl-D-erythritol 2,4-cyclodiphosphate + Reduced flavodoxin (R10859, EC 1.17.7.3). Catalysed by (E)-4-hydroxy-3-methylbut-2-enyl-diphosphate synthase: ispG.
7. 1-Hydroxy-2-methyl-2-butenyl 4-diphosphate => Isopentenyl diphosphate. 1-Hydroxy-2-methyl-2-butenyl 4-diphosphate + 2 Reduced ferredoxin + 2 H+ <=> Isopentenyl diphosphate + 2 Oxidized ferredoxin + H2O (R05884, EC 1.17.7.4). Catalysed by 4-hydroxy-3-methylbut-2-en-1-yl diphosphate reductase: ispH (PhaeoP14_02956).
8. Isopentenyl diphosphate <=> Dimethylallyl diphosphate (R01123, EC 5.3.3.2). Catalysed by isopentenyl-diphosphate Delta-isomerase: idi (PhaeoP14_00047).

C10-C20 isoprenoid biosynthesis, bacteria (module M00364, complete in this genome):
1. Dimethylallyl diphosphate + Isopentenyl diphosphate => Geranyl diphosphate. Dimethylallyl diphosphate + Isopentenyl diphosphate <=> Diphosphate + Geranyl diphosphate (R01658, EC 2.5.1.1). Catalysed by farnesyl diphosphate synthase: ispA (PhaeoP14_03223).
2. Geranyl diphosphate + Isopentenyl diphosphate => trans,trans-Farnesyl diphosphate. Geranyl diphosphate + Isopentenyl diphosphate <=> Diphosphate + trans,trans-Farnesyl diphosphate (R02003, EC 2.5.1.10). Catalysed by farnesyl diphosphate synthase: ispA.
3. trans,trans-Farnesyl diphosphate + Isopentenyl diphosphate => Geranylgeranyl diphosphate. Reaction R02061. No gene is listed for this step.

Further reactions:
* Acetyl-CoA <=> Acetoacetyl-CoA. 2 Acetyl-CoA <=> CoA + Acetoacetyl-CoA (R00238, EC 2.3.1.16, 2.3.1.9). Catalysed by acetyl-CoA C-acetyltransferase: phaA (PhaeoP14_00260), fadA2 (PhaeoP14_01123), PhaeoP14_03116, PhaeoP14_03242; acetyl-CoA acyltransferase: fadA1 (PhaeoP14_00329).
* 1-Hydroxy-2-methyl-2-butenyl 4-diphosphate => Dimethylallyl diphosphate. Dimethylallyl diphosphate + 2 Oxidized ferredoxin + H2O <=> 1-Hydroxy-2-methyl-2-butenyl 4-diphosphate + 2 Reduced ferredoxin + 2 H+ (R08210, EC 1.17.7.4). Catalysed by 4-hydroxy-3-methylbut-2-en-1-yl diphosphate reductase: ispH.
* trans,trans-Farnesyl diphosphate => di-trans,poly-cis-Undecaprenyl diphosphate. trans,trans-Farnesyl diphosphate + 8 Isopentenyl diphosphate <=> di-trans,poly-cis-Undecaprenyl diphosphate + 8 Diphosphate (R06447, EC 2.5.1.31). Catalysed by undecaprenyl diphosphate synthase: uppS (PhaeoP14_01326).
* trans,trans-Farnesyl diphosphate => all-trans-Octaprenyl diphosphate. trans,trans-Farnesyl diphosphate + 5 Isopentenyl diphosphate <=> all-trans-Octaprenyl diphosphate + 5 Diphosphate (R09248, EC 2.5.1.90). Catalysed by octaprenyl-diphosphate synthase: ispB (PhaeoP14_00253).

Modules complete in this genome:
* C10-C20 isoprenoid biosynthesis, bacteria (M00364)
* C5 isoprenoid biosynthesis, non-mevalonate pathway (M00096)
